188915.3 (emmamglass/ProbioticsAndWomensHealth): Retinol metabolism
Organism: Mycobacterium engbaekii
3 reactions and 16 genes.
The model file names no subsystems; reactions are grouped by the subsystem or pathway that their identifiers have in BiGG, VMH, KEGG or MetaCyc, so a group may be only a fragment of its pathway.
The model names genes by KEGG entries, such as mhib:MHIB_33530. These are probably homologs, not this organism's own genes.

1. Retinol Dehydrogenase (rxn32074_c), EC 1.1.1.1, 1.1.1.105
   Retinol + NAD ⇌ NADH + H+ + Retinal  (cytosol)
   Genes: mhib:MHIB_33530 or esi:Exig_1536 or mhib:MHIB_18460 or mhib:MHIB_30120 or sauo:BV401_09085 or mhas:MHAS_03650 or ade:Adeh_2306 or bts:Btus_1061 or mhib:MHIB_14250 or dalk:DSCA_16220 or msm:MSMEG_6616 or mir:OCQ_50400

2. Retinol: Nadp+ Oxidoreductase (rxn33016_c), EC 1.1.1.-, 1.1.1.300
   NADP + Retinol ⇌ NADPH + H+ + Retinal  (cytosol)
   Genes: msq:BKP64_14335 or hsw:Hsw_2466 or mbs:MRBBS_3184 or hoh:Hoch_2073

3. rxn11894 (rxn11894_c), EC 1.1.1.-
   9-cis-Retinol + NADP ⇌ 9-cis-Retinal + NADPH + H+  (cytosol)
   Genes: msq:BKP64_14335 or hsw:Hsw_2466 or mbs:MRBBS_3184 or hoh:Hoch_2073

Genes: mhib:MHIB_33530, esi:Exig_1536, mhib:MHIB_18460, mhib:MHIB_30120, sauo:BV401_09085, mhas:MHAS_03650, ade:Adeh_2306, bts:Btus_1061, mhib:MHIB_14250, dalk:DSCA_16220, msm:MSMEG_6616, mir:OCQ_50400, msq:BKP64_14335, hsw:Hsw_2466, mbs:MRBBS_3184, hoh:Hoch_2073